Transport in Vagococcus teuberi DSM 21459
Subsystem of EMBL GEMs Vagococcus teuberi DSM 21459, a genome-scale metabolic model of Vagococcus teuberi DSM 21459. It holds 84 reactions and 83 genes.
The model file names no subsystems; reactions are grouped by the subsystem or pathway that their identifiers have in BiGG, VMH, KEGG or MetaCyc, so a group may be only a fragment of its pathway.

reaction | equation | compartment | EC | gene rule | PMID
2HXMPt6: 2  hydroxymethyl phenol transport inout via proton symport | H+ [extracellular space] + 2 Hydroxymethyl phenol [extracellular space] ⇌ H+ [cytosol] + 2 Hydroxymethyl phenol [cytosol] | several | - | - | -
ABTt_1: L arabinitol transport via passive diffusion | L Arabinitol [extracellular space] ⇌ L Arabinitol [cytosol] | several | - | - | -
ABZtex: 4 aminobenzoate extracellular to cytosol | 4-Aminobenzoate [extracellular space] ⇌ 4-Aminobenzoate [cytosol] | several | - | - | -
ACTNabc: Acetoin transport via ABC system | ATP [cytosol] + H2O [cytosol] + R Acetoin [extracellular space] → ADP [cytosol] + H+ [cytosol] + Phosphate [cytosol] + R Acetoin [cytosol] | several | - | - | -
AGMPTRCtpp: Agmatine/putrescine antiporter (periplasm) | Putrescine [cytosol] + Agmatine [periplasm] ⇌ Agmatine [cytosol] + Putrescine [periplasm] | several | - | WP_071456961.1 | -
ALAabc: L-alanine transport via ABC system | ATP [cytosol] + H2O [cytosol] + L-Alanine [extracellular space] → ADP [cytosol] + L-Alanine [cytosol] + H+ [cytosol] + Phosphate [cytosol] | several | - | WP_071457083.1 and WP_071457084.1 and WP_071457085.1 and WP_071457086.1 and WP_071457851.1 | -
ARBt2r: L-arabinose transport via proton symport | L-Arabinose [extracellular space] + H+ [extracellular space] ⇌ L-Arabinose [cytosol] + H+ [cytosol] | several | - | - | -
ARBTpts: Arbutin transport via PEPPyr PTS | Phosphoenolpyruvate [cytosol] + Arbutin [extracellular space] → Arbutin 6-phosphate [cytosol] + Pyruvate [cytosol] | several | - | WP_071456474.1 and WP_071456475.1 and WP_071457579.1 | -
CA2abc1: Calcium efflux  via ABC system | ATP [cytosol] + Calcium [cytosol] + H2O [cytosol] → ADP [cytosol] + H+ [cytosol] + Phosphate [cytosol] + Calcium [extracellular space] | several | 3.6.3, 3.6.3.8 | WP_071456606.1 | -
CD2abc1: Cadmium transport out via ABC system | ATP [cytosol] + Cadmium [cytosol] + H2O [cytosol] → ADP [cytosol] + H+ [cytosol] + Phosphate [cytosol] + Cadmium [extracellular space] | several | 3.6.3.46 | WP_071456557.1 | -
CELLBpts_1: Cellobiose transport via PEP:Pyr PTS | Phosphoenolpyruvate [cytosol] + Cellobiose [extracellular space] → Pyruvate [periplasm] + 6pgg c [cytosol] | several | - | WP_071457580.1 | -
CHLabc: Choline transport via ABC system | ATP [cytosol] + H2O [cytosol] + Choline [extracellular space] → ADP [cytosol] + Choline [cytosol] + H+ [cytosol] + Phosphate [cytosol] | several | - | WP_071456447.1 and WP_071456448.1 and WP_071456449.1 and WP_071456450.1 | -
CHOLSabc_1: Choline sulfate transport in via ABC system | ATP [cytosol] + H2O [cytosol] + Choline sulfate [extracellular space] → ADP [cytosol] + H+ [cytosol] + Phosphate [cytosol] + Choline sulfate [cytosol] | several | - | WP_071456447.1 and WP_071456448.1 and WP_071456449.1 and WP_071456450.1 | -
CITRt2r: Citrulline reversible transport via proton symport | H+ [extracellular space] + L-Citrulline [extracellular space] ⇌ L-Citrulline [cytosol] + H+ [cytosol] | several | - | - | -
COabc: Cobalt transport via ABC system | ATP [cytosol] + H2O [cytosol] + Co2+ [extracellular space] → ADP [cytosol] + Co2+ [cytosol] + H+ [cytosol] + Phosphate [cytosol] | several | - | WP_071457737.1 and WP_071457738.1 and WP_071457739.1 | -
CRNabc: L-carnitine transport via ABC system | ATP [cytosol] + H2O [cytosol] + L-Carnitine [extracellular space] → ADP [cytosol] + L-Carnitine [cytosol] + H+ [cytosol] + Phosphate [cytosol] | several | - | WP_071456447.1 and WP_071456448.1 and WP_071456449.1 and WP_071456450.1 | -
Cut1: Copper export via ATPase | ATP [cytosol] + Cu2+ [cytosol] + H2O [cytosol] → ADP [cytosol] + H+ [cytosol] + Phosphate [cytosol] + Cu2+ [extracellular space] | several | 3.6.3.4 | WP_071456488.1 or WP_084657180.1 | -
CYSTabc: L cystine transport via ABC system | ATP [cytosol] + H2O [cytosol] + L-Cystathionine [extracellular space] → ADP [cytosol] + L-Cystathionine [cytosol] + H+ [cytosol] + Phosphate [cytosol] | several | - | - | -
DACTt3: Diacetyl transport out via proton antiport | H+ [extracellular space] + Diacetyl [cytosol] → H+ [cytosol] + Diacetyl [extracellular space] | several | - | - | -
DDCAt2pp: Dodecanoate transport via proton symport | Dodecanoate (n-C12:0) [periplasm] + H+ [periplasm] → Dodecanoate (n-C12:0) [cytosol] + H+ [cytosol] | several | - | - | -
DEXTRINt2: Dextrin transport in via proton symport | H+ [extracellular space] + Dextrin [extracellular space] → H+ [cytosol] + Dextrin [cytosol] | several | - | - | -
DIPEPabc15: Dipeptide transport via ABC system  cgly | ATP [cytosol] + H2O [cytosol] + Cys-Gly [extracellular space] → ADP [cytosol] + Cys-Gly [cytosol] + H+ [cytosol] + Phosphate [cytosol] | several | - | WP_071457158.1 and WP_071457159.1 and WP_071457160.1 and WP_071457238.1 | -
FE2abc: Iron (II) transport via ABC system | ATP [cytosol] + H2O [cytosol] + Fe2+ [extracellular space] → ADP [cytosol] + Fe2+ [cytosol] + H+ [cytosol] + Phosphate [cytosol] | several | - | WP_071457251.1 or WP_071457576.1 or (WP_071456623.1 and WP_071456624.1) or (WP_071457576.1 and WP_071457577.1) | -
FRUpts: D-fructose transport via PEP:Pyr PTS | Phosphoenolpyruvate [cytosol] + D-Fructose [extracellular space] → D-Fructose 1-phosphate [cytosol] + Pyruvate [cytosol] | several | - | WP_071456098.1 or (WP_071456098.1 and WP_071456474.1 and WP_071456475.1) | -
GALTpts: Galactitol transport via PEP:Pyr PTS | Phosphoenolpyruvate [cytosol] + Galactitol [extracellular space] → Galactitol 1-phosphate [cytosol] + Pyruvate [cytosol] | several | - | - | -
GALURt2r: D-galacturonate transport via proton symport, reversible | D-Galacturonate [extracellular space] + H+ [extracellular space] ⇌ D-Galacturonate [cytosol] + H+ [cytosol] | several | - | WP_071457700.1 | -
GAMpts: D-glucosamine transport via PEP:Pyr PTS | Phosphoenolpyruvate [cytosol] + D-Glucosamine [extracellular space] → D-Glucosamine 6-phosphate [cytosol] + Pyruvate [cytosol] | several | - | WP_071456474.1 and WP_071456475.1 and WP_071457513.1 | -
GBBTNabc: Gamma butyrobetaine transport in via ABC system | ATP [cytosol] + H2O [cytosol] + Gamma-butyrobetaine [extracellular space] → ADP [cytosol] + Gamma-butyrobetaine [cytosol] + H+ [cytosol] + Phosphate [cytosol] | several | - | WP_071456447.1 and WP_071456448.1 and WP_071456449.1 and WP_071456450.1 | -
GLCNt2ir: D gluconate transport via proton symport | H+ [extracellular space] + D Gluconate [extracellular space] → H+ [cytosol] + D Gluconate [cytosol] | several | - | - | -
GLCNt2r: D-gluconate transport via proton symport, reversible | D-Gluconate [extracellular space] + H+ [extracellular space] ⇌ D-Gluconate [cytosol] + H+ [cytosol] | several | - | - | -
GLCpts: D-glucose transport via PEP:Pyr PTS | Phosphoenolpyruvate [cytosol] + D-Glucose [extracellular space] → D-Glucose 6-phosphate [cytosol] + Pyruvate [cytosol] | several | - | (WP_071457267.1 and WP_071457513.1) or (WP_071456474.1 and WP_071456475.1 and WP_071457513.1) or (WP_071457267.1 and WP_071457268.1 and WP_071457513.1) | -
GLCURt2r: D-glucuronate transport via proton symport, reversible | D-Glucuronate [extracellular space] + H+ [extracellular space] ⇌ D-Glucuronate [cytosol] + H+ [cytosol] | several | - | WP_071457700.1 | -
GLNabc: L-glutamine transport via ABC system | ATP [cytosol] + H2O [cytosol] + L-Glutamine [extracellular space] → ADP [cytosol] + L-Glutamine [cytosol] + H+ [cytosol] + Phosphate [cytosol] | several | 3.6.3.21 | WP_071456927.1 and WP_071456928.1 and WP_071456929.1 and WP_071456930.1 | -
GLUabc: L-glutamate transport via ABC system | ATP [cytosol] + H2O [cytosol] + L-Glutamate [extracellular space] → ADP [cytosol] + L-Glutamate [cytosol] + H+ [cytosol] + Phosphate [cytosol] | several | 3.6.3.21 | WP_071457240.1 and WP_071457523.1 | -
GLUt2r: L glutamate transport via proton symport  reversible | L-Glutamate [extracellular space] + H+ [extracellular space] ⇌ L-Glutamate [cytosol] + H+ [cytosol] | several | - | WP_071457659.1 | -
GLUt4: Na+/glutamate symport | L-Glutamate [extracellular space] + Sodium [extracellular space] → L-Glutamate [cytosol] + Sodium [cytosol] | several | - | WP_071456899.1 or WP_071457659.1 | -
GLYBabc: Glycine betaine transport via ABC system | ATP [cytosol] + H2O [cytosol] + Glycine betaine [extracellular space] → ADP [cytosol] + Glycine betaine [cytosol] + H+ [cytosol] + Phosphate [cytosol] | several | - | WP_071456447.1 and WP_071456448.1 and WP_071456449.1 and WP_071456450.1 | -
GLYBt2r: Glycine betaine transport via proton symport, reversible | Glycine betaine [extracellular space] + H+ [extracellular space] ⇌ Glycine betaine [cytosol] + H+ [cytosol] | several | - | WP_071457696.1 | -
GLYCt1: Glycerol transport via uniport (facilitated diffusion) | Glycerol [extracellular space] → Glycerol [cytosol] | several | - | WP_071457299.1 | -
HDCAt2pp: Hexadecanoate transport via proton symport | H+ [periplasm] + Hexadecanoate (n-C16:0) [periplasm] → H+ [cytosol] + Hexadecanoate (n-C16:0) [cytosol] | several | - | WP_071457604.1 | -
HGt: Mercury transport | Hg2+ [extracellular space] ⇌ Hg2+ [cytosol] | several | - | WP_071456622.1 | -
HISt2r: L histidine reversible transport via proton symport | H+ [extracellular space] + L-Histidine [extracellular space] ⇌ H+ [cytosol] + L-Histidine [cytosol] | several | - | WP_071457291.1 | -
HPACt2r: Ydroxyphenylacetate transport in via proton symporter | H+ [extracellular space] + 4-Hydroxyphenylacetate [extracellular space] ⇌ H+ [cytosol] + 4-Hydroxyphenylacetate [cytosol] | several | - | - | -
HQNt6: Hydroquinone transport inout via proton symport | H+ [extracellular space] + Hydroquinone [extracellular space] ⇌ H+ [cytosol] + Hydroquinone [cytosol] | several | - | - | -
ID3ACALDt: Indoleacetaldehyde transport  extracellular | Indole 3 acetaldehyde [cytosol] ⇌ Indole 3 acetaldehyde [extracellular space] | several | - | - | -
ILEabc: L-isoleucine transport via ABC system | ATP [cytosol] + H2O [cytosol] + L-Isoleucine [extracellular space] → ADP [cytosol] + H+ [cytosol] + L-Isoleucine [cytosol] + Phosphate [cytosol] | several | - | WP_071457083.1 and WP_071457084.1 and WP_071457085.1 and WP_071457086.1 and WP_071457851.1 | -
ILEt2r: L isoleucine reversible transport via proton symport | H+ [extracellular space] + L-Isoleucine [extracellular space] ⇌ H+ [cytosol] + L-Isoleucine [cytosol] | several | - | WP_071457773.1 or (WP_071456786.1 and WP_071457833.1) | -
INSTt2: Inositol transport in via proton symport | H+ [extracellular space] + Myo-Inositol [extracellular space] ⇌ H+ [cytosol] + Myo-Inositol [cytosol] | several | - | - | -
Kt1: Potassium transport via uniport (facilitated diffusion) | Potassium [extracellular space] → Potassium [cytosol] | several | - | WP_071456643.1 | -
LCTSabc: Lactose transport via ABC system (import) | ATP [cytosol] + H2O [cytosol] + Lactose [extracellular space] → ADP [cytosol] + H+ [cytosol] + Lactose [cytosol] + Phosphate [cytosol] | several | - | WP_071456229.1 and WP_071456230.1 and WP_071456231.1 | -
LEUabc: L-leucine transport via ABC system | ATP [cytosol] + H2O [cytosol] + L-Leucine [extracellular space] → ADP [cytosol] + H+ [cytosol] + L-Leucine [cytosol] + Phosphate [cytosol] | several | - | WP_071457083.1 and WP_071457084.1 and WP_071457085.1 and WP_071457086.1 and WP_071457851.1 | -
LEUt2r: L leucine reversible transport via proton symport | H+ [extracellular space] + L-Leucine [extracellular space] ⇌ H+ [cytosol] + L-Leucine [cytosol] | several | - | WP_071457773.1 or (WP_071456786.1 and WP_071457833.1) | -
MALTHPabc | ATP [cytosol] + H2O [cytosol] + Maltoheptaose [extracellular space] → ADP [cytosol] + H+ [cytosol] + Maltoheptaose [cytosol] + Phosphate [cytosol] | several | - | - | -
MALtpp: Malate transport via diffusion (periplasm to cytosol) | H+ [periplasm] + L-Malate [periplasm] ⇌ H+ [cytosol] + L-Malate [cytosol] | several | - | - | -
METabc: L-methionine transport via ABC system | ATP [cytosol] + H2O [cytosol] + L-Methionine [extracellular space] → ADP [cytosol] + H+ [cytosol] + L-Methionine [cytosol] + Phosphate [cytosol] | several | - | (WP_071456325.1 and WP_071456326.1 and WP_071456327.1) or (WP_071456950.1 and WP_071456951.1 and WP_071456952.1) | -
METSabc: L methionine S oxide transport via ABC system | ATP [cytosol] + H2O [cytosol] + L Methionine S oxide [extracellular space] → ADP [cytosol] + H+ [cytosol] + Phosphate [cytosol] + L Methionine S oxide [cytosol] | several | - | WP_071456950.1 and WP_071456951.1 and WP_071456952.1 | -
MG2abc: Magnesium transport via ABC system | ATP [cytosol] + H2O [cytosol] + Magnesium [extracellular space] → ADP [cytosol] + H+ [cytosol] + Magnesium [cytosol] + Phosphate [cytosol] | several | 3.6.3.2 | WP_071457436.1 | -
MGt5: Magnesium transport in/out via permease (no H+) | Magnesium [extracellular space] → Magnesium [cytosol] | several | - | WP_071457437.1 | -
MNabc: Manganese transport via ABC system | ATP [cytosol] + H2O [cytosol] + Mn2+ [extracellular space] → ADP [cytosol] + H+ [cytosol] + Mn2+ [cytosol] + Phosphate [cytosol] | several | 3.6.3.35 | WP_071456269.1 | -
MNt2: Manganese transport in via proton symport | H+ [extracellular space] + Mn2+ [extracellular space] → H+ [cytosol] + Mn2+ [cytosol] | several | - | WP_071457699.1 | -
NO2t2r: Nitrite transport in via proton symport, reversible | H+ [extracellular space] + Nitrite [extracellular space] ⇌ H+ [cytosol] + Nitrite [cytosol] | several | - | WP_071457434.1 | -
NO3t2: Nitrate transport in via proton symport | H+ [extracellular space] + Nitrate [extracellular space] → H+ [cytosol] + Nitrate [cytosol] | several | - | - | -
OAO5t3pp: O-antigen unit (O5) translocase | H+ [periplasm] + Undecaprenyl diphosphate galactose-rhamnose-mannose-abequose-acetyl [cytosol] → H+ [cytosol] + Undecaprenyl diphosphate galactose-rhamnose-mannose-abequose-acetyl [periplasm] | several | - | - | -
OAO5t3ex: O-antigen unit (O5) translocase | Undecaprenyl diphosphate galactose-rhamnose-mannose-abequose-acetyl [periplasm] → Undecaprenyl diphosphate galactose-rhamnose-mannose-abequose-acetyl [extracellular space] | several | - | - | -
OCDCAt2pp: Octadecanoate transport via proton symport | H+ [periplasm] + Octadecanoate (n-C18:0) [periplasm] → H+ [cytosol] + Octadecanoate (n-C18:0) [cytosol] | several | - | - | -
OCDCEAt2pp: Octadecenoate transport via proton symport | H+ [periplasm] + Octadecenoate (n-C18:1) [periplasm] → H+ [cytosol] + Octadecenoate (n-C18:1) [cytosol] | several | - | - | -
PDIMAT: Pdima translocase | Phthiocerol dimycocerosate A (Mtb) [cytosol] → Phthiocerol dimycocerosate A (Mtb) [extracellular space] | several | - | - | -
PIabc: Phosphate transport via ABC system | ATP [cytosol] + H2O [cytosol] + Phosphate [extracellular space] → ADP [cytosol] + H+ [cytosol] + 2 Phosphate [cytosol] | several | 3.6.3.27 | WP_071456633.1 or (WP_071456484.1 and WP_071456630.1 and WP_071456631.1 and WP_071456632.1 and WP_071456633.1) | -
RIBabc: D-ribose transport via ABC system | ATP [cytosol] + H2O [cytosol] + D-Ribose [extracellular space] → ADP [cytosol] + H+ [cytosol] + Phosphate [cytosol] + D-Ribose [cytosol] | several | 3.6.3.17 | WP_071456672.1 and WP_071456673.1 | -
RIBFLVt2: Riboflavin transport in via proton symport | H+ [extracellular space] + Riboflavin [extracellular space] → H+ [cytosol] + Riboflavin [cytosol] | several | - | WP_071457053.1 | -
SALCpts: Salicin transport via PEP:Pyr PTS | Phosphoenolpyruvate [cytosol] + Salicin [extracellular space] → Pyruvate [cytosol] + Salicin 6-phosphate [cytosol] | several | - | WP_071456474.1 and WP_071456475.1 and WP_071457579.1 | -
SO4t2: Sulfate transport in via proton symport | H+ [extracellular space] + Sulfate [extracellular space] → H+ [cytosol] + Sulfate [cytosol] | several | - | WP_071457405.1 | -
SPMDabc: Spermidine transport via ABC system | ATP [cytosol] + H2O [cytosol] + Spermidine [extracellular space] → ADP [cytosol] + H+ [cytosol] + Phosphate [cytosol] + Spermidine [cytosol] | several | 3.6.3.31 | WP_071456296.1 and WP_071456297.1 and WP_071456298.1 and WP_071456299.1 | -
St: Sulfur diffusion | Sulfur [extracellular space] ⇌ Sulfur [cytosol] | several | - | none (spontaneous) | -
SUCpts: Sucrose transport via PEP:Pyr PTS | Phosphoenolpyruvate [cytosol] + Sucrose [extracellular space] → Pyruvate [cytosol] + Sucrose 6-phosphate [cytosol] | several | - | WP_071456686.1 | -
TREpts: Trehalose transport via PEP:Pyr PTS | Phosphoenolpyruvate [cytosol] + Trehalose [extracellular space] → Pyruvate [cytosol] + Alpha,alpha'-Trehalose 6-phosphate [cytosol] | several | 2.7.1.69 | - | -
TRPt2r: L tryptophan reversible transport via proton symport | H+ [extracellular space] + L-Tryptophan [extracellular space] ⇌ H+ [cytosol] + L-Tryptophan [cytosol] | several | - | - | -
TTDCAt2pp: Tetradecanoate transport via proton symport | H+ [periplasm] + Tetradecanoate (n-C14:0) [periplasm] → H+ [cytosol] + Tetradecanoate (n-C14:0) [cytosol] | several | - | - | -
URAt2: Uracil transport in via proton symport | H+ [extracellular space] + Uracil [extracellular space] → H+ [cytosol] + Uracil [cytosol] | several | - | WP_071456896.1 | -
VALabc: L-valine transport via ABC system | ATP [cytosol] + H2O [cytosol] + L-Valine [extracellular space] → ADP [cytosol] + H+ [cytosol] + Phosphate [cytosol] + L-Valine [cytosol] | several | - | WP_071457083.1 and WP_071457084.1 and WP_071457085.1 and WP_071457086.1 and WP_071457851.1 | -
VALt2r: L valine reversible transport via proton symport | H+ [extracellular space] + L-Valine [extracellular space] ⇌ H+ [cytosol] + L-Valine [cytosol] | several | - | WP_071457773.1 or (WP_071456786.1 and WP_071457833.1) | -
ZNabc: Zinc transport via ABC system | ATP [cytosol] + H2O [cytosol] + Zinc [extracellular space] → ADP [cytosol] + H+ [cytosol] + Phosphate [cytosol] + Zinc [cytosol] | several | 3.6.3.5 | WP_071456269.1 or (WP_071456269.1 and WP_071456293.1 and WP_071456294.1) | -
FORt2: Formate transport in via proton symport | Formate [extracellular space] + H+ [extracellular space] → Formate [cytosol] + H+ [cytosol] | several | - | WP_071457434.1 | -
FORt3: Formate transport out via proton antiport | Formate [cytosol] + H+ [extracellular space] → H+ [cytosol] + Formate [extracellular space] | several | - | WP_071457434.1 | -

Genes: WP_071456961.1, WP_071457083.1, WP_071457084.1, WP_071457085.1, WP_071457086.1, WP_071457851.1, WP_071456474.1, WP_071456475.1, WP_071457579.1, WP_071456606.1, WP_071456557.1, WP_071457580.1, WP_071456447.1, WP_071456448.1, WP_071456449.1, WP_071456450.1, WP_071457737.1, WP_071457738.1, WP_071457739.1, WP_071456488.1, WP_084657180.1, WP_071457158.1, WP_071457159.1, WP_071457160.1, WP_071457238.1, WP_071457251.1, WP_071457576.1, WP_071456623.1, WP_071456624.1, WP_071457577.1, WP_071457434.1, WP_071456098.1, WP_071457700.1, WP_071457513.1, WP_071457267.1, WP_071457268.1, WP_071456927.1, WP_071456928.1, WP_071456929.1, WP_071456930.1, WP_071457240.1, WP_071457523.1, WP_071457659.1, WP_071456899.1, WP_071457696.1, WP_071457299.1, WP_071457604.1, WP_071456622.1, WP_071457291.1, WP_071457773.1, WP_071456786.1, WP_071457833.1, WP_071456643.1, WP_071456229.1, WP_071456230.1, WP_071456231.1, WP_071456325.1, WP_071456326.1, WP_071456327.1, WP_071456950.1, WP_071456951.1, WP_071456952.1, WP_071457436.1, WP_071457437.1, WP_071456269.1, WP_071457699.1, WP_071456633.1, WP_071456484.1, WP_071456630.1, WP_071456631.1, WP_071456632.1, WP_071456672.1, WP_071456673.1, WP_071457053.1, WP_071457405.1, WP_071456296.1, WP_071456297.1, WP_071456298.1, WP_071456299.1, WP_071456686.1, WP_071456896.1, WP_071456293.1, WP_071456294.1